A KEGG organism pathway
Organism: Saccharopolyspora erythraea (Prokaryotes > Bacteria > Actinomycetota > Saccharopolyspora)
Derived from the reference map by orthology, which does not show that the pathway is active here.

[Genes]
SACE_3709: DNA binding protein, Ku-like [K10979]
SACE_3550: secreted protein [K10979]
SACE_7006: secreted protein [K10979]
SACE_4181: ATP dependent DNA ligase [K01971; EC 6.5.1.1]
SACE_3549: DNA ligase (ATP) [K01971; EC 6.5.1.1]
SACE_2706: ATP-dependent DNA ligase [K01971; EC 6.5.1.1]

The pathway described above: Non-homologous end-joining - Saccharopolyspora erythraea
KEGG pathway sen03450
Class: Genetic Information Processing > Replication and repair
